Organism: Parafrankia soli. Proteins placed by automatic annotation (unreviewed entries).

Sub-pathway: spermidine from putrescine
Step 1 of 1: spermidine synthase (EC 2.5.1.16). Genes: speE (BBK14_21200, A0A1S1PYM5)
  S-adenosyl 3-(methylsulfanyl)propylamine + putrescine = S-methyl-5'-thioadenosine + spermidine + H(+) [RHEA:12721]

Pathway: spermidine biosynthesis (amine and polyamine biosynthesis) in Parafrankia soli.
